Xyloglucan biosynthesis

Organism: Avena sativa
Source: Plant Reactome R-ASA-5655101; GO: xyloglucan biosynthetic process (GO:0009969)

Inferred computationally, by protein orthology, from the curated rice pathway; names of forms and residue numbers follow that pathway's proteins.

Parent pathway: Carbohydrate metabolism

Steps (the source gives no order; links and order are inferred where one step's product is used by another):

1. (1->4)-beta-D-glucan + UDP-xyl -> GXGG xyloglucan + UDP
Reaction: (1->4)-beta-D-glucan + UDP-Xyl => GXGG xyloglucan + UDP
Compartment: Golgi lumen
Where:
  UDP-Xyl = UDP-alpha-D-xylose(2-)
  GXGG xyloglucan = GXGG xylogulcan
Leads to: step 2

2. UDP-xyl + GXGG xyloglucan -> XXXG xyloglucan + UDP
Reaction: 2 UDP-Xyl + GXGG xyloglucan => XXXG xyloglucan + 2 H+ + 2 UDP
Compartment: Golgi lumen
Catalyst: Xyloglucan Xylosyl transferase, xyloglucan 6-xylosyltransferase activity (EC 2.4.2.39)
Where:
  XXXG xyloglucan = XXXG xylogulcan
  Xyloglucan Xylosyl transferase = any of Homologues of Xyloglucan Xylosyl transferase (LOC_Os11g34390), Homologues of Xyloglucan Xylosyl transferase (LOC_Os12g05380), Homologues of Xyloglucan Xylosyl transferase (LOC_Os02g32750), AVESA.00001b.r3.5Ag0000573, Homologues of Xyloglucan xylosyl transferase (LOC_Os03g19330)
  Homologues of Xyloglucan Xylosyl transferase (LOC_Os11g34390) = any of AVESA.00001b.r3.5Cg0000638, AVESA.00001b.r3.6Ag0002387, AVESA.00001b.r3.5Cg0000635
  Homologues of Xyloglucan Xylosyl transferase (LOC_Os12g05380) = any of AVESA.00001b.r3.5Ag0001781, AVESA.00001b.r3.5Dg0001365, AVESA.00001b.r3.5Cg0001301
  Homologues of Xyloglucan Xylosyl transferase (LOC_Os02g32750) = any of AVESA.00001b.r3.6Dg0000382, AVESA.00001b.r3.6Cg0002448
  Homologues of Xyloglucan xylosyl transferase (LOC_Os03g19330) = any of AVESA.00001b.r3.4Cg0003185, AVESA.00001b.r3.5Dg0000178, AVESA.00001b.r3.5Ag0000572
Leads to: step 3

3. XXXG xyloglucan + UDP-Gal -> XXLG xyloglucan + UDP
Reaction: XXXG xyloglucan + UDP-Gal => XXLG xyloglucan + UDP
Compartment: Golgi lumen
Catalyst: Homologues of Xyloglucan galactosyl transferase (LOC_Os03g05110), hexosyltransferase activity (EC 2.4.1)
Where:
  UDP-Gal = UDP-alpha-D-galactose(2-)
  XXLG xyloglucan = XXLG xylogulcan
  Homologues of Xyloglucan galactosyl transferase (LOC_Os03g05110) = any of AVESA.00001b.r3.4Ag0002392, AVESA.00001b.r3.1Dg0003371, AVESA.00001b.r3.4Cg0001128

4. XLLG xyloglucan + GDP-fuc -> XLFG xyloglucan + GDP
Reaction: XLLG xyloglucan + GDP-Fuc => XLFG xyloglucan + GDP + H+
Compartment: Golgi lumen
Catalyst: alpha-1,2-fucosyltransferase, 3-galactosyl-N-acetylglucosaminide 4-alpha-L-fucosyltransferase activity (EC 2.4.1.65)
Where:
  XLLG xyloglucan = XLLG xylogulcan
  GDP-Fuc = GDP-beta-L-fucose(2-)
  XLFG xyloglucan = XLFG xylogulcan
  alpha-1,2-fucosyltransferase = any of Homologues of alpha-1,2-fucosyltransferase (LOC_Os02g52640), Homologues of Xyloglucan galactosyl transferase (LOC_Os03g05110), Homologues of alpha-1,2-fucosyltransferase (LOC_Os06g10930), Homologues of alpha-1,2-fucosyltransferase (LOC_Os06g10960), Homologues of alpha-1,2-fucosyltransferase (LOC_Os08g24750)
  Homologues of alpha-1,2-fucosyltransferase (LOC_Os02g52640) = any of AVESA.00001b.r3.6Dg0000429, AVESA.00001b.r3.6Ag0000713
  Homologues of alpha-1,2-fucosyltransferase (LOC_Os06g10930) = any of AVESA.00001b.r3.7Ag0001071, AVESA.00001b.r3.5Cg0002904, AVESA.00001b.r3.7Dg0000091, AVESA.00001b.r3.5Cg0002903, AVESA.00001b.r3.7Dg0000093
  Homologues of alpha-1,2-fucosyltransferase (LOC_Os06g10960) = any of AVESA.00001b.r3.7Dg0000094, AVESA.00001b.r3.7Ag0001035, AVESA.00001b.r3.7Ag0001072, AVESA.00001b.r3.5Cg0002902
  Homologues of alpha-1,2-fucosyltransferase (LOC_Os08g24750) = any of AVESA.00001b.r3.7Ag0001070, AVESA.00001b.r3.5Cg0002905, AVESA.00001b.r3.7Dg0000092

Genes (29): AVESA.00001b.r3.1Dg0003371, AVESA.00001b.r3.4Ag0002392, AVESA.00001b.r3.4Cg0001128, AVESA.00001b.r3.4Cg0003185, AVESA.00001b.r3.5Ag0000572, AVESA.00001b.r3.5Ag0000573, AVESA.00001b.r3.5Ag0001781, AVESA.00001b.r3.5Cg0000635, AVESA.00001b.r3.5Cg0000638, AVESA.00001b.r3.5Cg0001301, AVESA.00001b.r3.5Cg0002902, AVESA.00001b.r3.5Cg0002903, AVESA.00001b.r3.5Cg0002904, AVESA.00001b.r3.5Cg0002905, AVESA.00001b.r3.5Dg0000178, AVESA.00001b.r3.5Dg0001365, AVESA.00001b.r3.6Ag0000713, AVESA.00001b.r3.6Ag0002387, AVESA.00001b.r3.6Cg0002448, AVESA.00001b.r3.6Dg0000382, AVESA.00001b.r3.6Dg0000429, AVESA.00001b.r3.7Ag0001035, AVESA.00001b.r3.7Ag0001070, AVESA.00001b.r3.7Ag0001071, AVESA.00001b.r3.7Ag0001072, AVESA.00001b.r3.7Dg0000091, AVESA.00001b.r3.7Dg0000092, AVESA.00001b.r3.7Dg0000093, AVESA.00001b.r3.7Dg0000094